Fluorobenzoate degradation - Minwuia sp. contig_746
KEGG pathway minw00364
Organism: Minwuia sp. contig_746 (Prokaryotes > Bacteria > Alphaproteobacteria > Minwuia)
Derived from the reference map by orthology, which does not show that the pathway is active here.
Only part of this genome's gene assignments is listed here.
Class: Metabolism > Xenobiotics biodegradation and metabolism

Reactions
- 2-Bromomaleylacetate => 2-Maleylacetate. 2-Bromomaleylacetate + NADH + H+ <=> 2-Maleylacetate + NAD+ + Bromide (R07781, EC 1.3.1.32). Catalysed by maleylacetate reductase: ACMVY4_08405, ACMVY4_14335.
- Bromoxynil => 3,5-Dibromo-4-hydroxybenzamide. Bromoxynil + H2O <=> 3,5-Dibromo-4-hydroxybenzamide (R07780, EC 4.2.1.84). Catalysed by nitrile hydratase subunit alpha: nthA (ACMVY4_03410); nitrile hydratase subunit beta: nthB (ACMVY4_03415).
- 5-Fluoromuconolactone => 2-Maleylacetate. 5-Fluoromuconolactone + H2O <=> 2-Maleylacetate + Hydrofluoric acid (R08120, EC 3.1.1.45). Catalysed by carboxymethylenebutenolidase: ACMVY4_12165.
- 4-Fluoromuconolactone => 2-Maleylacetate. 4-Fluoromuconolactone + H2O <=> 2-Maleylacetate + Hydrofluoric acid (R08121, EC 3.1.1.45). Catalysed by carboxymethylenebutenolidase: ACMVY4_12165.
